MapMan bin: Protein homeostasis > ubiquitin-proteasome system > 26S proteasome > 19S regulatory particle > ATPase components > regulatory component RPT6
Species: Brassica oleracea
Database: MapMan bin assignment (PLAZA 5.0)
Identifier: 19.2.5.2.1.6
Parent bin: Protein homeostasis > ubiquitin-proteasome system > 26S proteasome > 19S regulatory particle > ATPase components

Genes assigned to this bin (3):
- BolC2t07002H
- BolC3t13606H
- BolC9t58474H
